# Terpenoid backbone biosynthesis - Macrococcus animalis
KEGG pathway manm00900
Organism: Macrococcus animalis (Prokaryotes > Bacteria > Bacilli > Macrococcus)
The steps and any description are KEGG's general ones. This genome's genes are matched to them by orthology.
Only part of this genome's gene assignments is listed here.
Class: Metabolism > Metabolism of terpenoids and polyketides

## C10-C20 isoprenoid biosynthesis, bacteria (module M00364, partly present)
(1) Dimethylallyl diphosphate + Isopentenyl diphosphate => Geranyl diphosphate. Dimethylallyl diphosphate + Isopentenyl diphosphate <=> Diphosphate + Geranyl diphosphate (R01658, EC 2.5.1.1). Catalysed by geranylgeranyl diphosphate synthase, type II: ACMGE9_11785.
(2) Geranyl diphosphate + Isopentenyl diphosphate => trans,trans-Farnesyl diphosphate. Geranyl diphosphate + Isopentenyl diphosphate <=> Diphosphate + trans,trans-Farnesyl diphosphate (R02003, EC 2.5.1.10). Catalysed by geranylgeranyl diphosphate synthase, type II: ACMGE9_11785.
(3) trans,trans-Farnesyl diphosphate + Isopentenyl diphosphate => Geranylgeranyl diphosphate. trans,trans-Farnesyl diphosphate + Isopentenyl diphosphate <=> Diphosphate + Geranylgeranyl diphosphate (R02061, EC 2.5.1.29). Catalysed by geranylgeranyl diphosphate synthase, type II: ACMGE9_11785.

## Further reactions
- Acetyl-CoA <=> Acetoacetyl-CoA. 2 Acetyl-CoA <=> CoA + Acetoacetyl-CoA (R00238, EC 2.3.1.9). Catalysed by acetyl-CoA C-acetyltransferase: ACMGE9_03870.
- 4-(Cytidine 5'-diphospho)-2-C-methyl-D-erythritol => 2-Phospho-4-(cytidine 5'-diphospho)-2-C-methyl-D-erythritol. 4-(Cytidine 5'-diphospho)-2-C-methyl-D-erythritol + ATP <=> 2-Phospho-4-(cytidine 5'-diphospho)-2-C-methyl-D-erythritol + ADP (R05634, EC 2.7.1.148). Catalysed by 4-diphosphocytidyl-2-C-methyl-D-erythritol kinase: ispE (ACMGE9_06935).
- 2-Phospho-4-(cytidine 5'-diphospho)-2-C-methyl-D-erythritol => 2-C-Methyl-D-erythritol 2,4-cyclodiphosphate. 2-Phospho-4-(cytidine 5'-diphospho)-2-C-methyl-D-erythritol <=> 2-C-Methyl-D-erythritol 2,4-cyclodiphosphate + CMP (R05637, EC 4.6.1.12). Catalysed by 2-C-methyl-D-erythritol 2,4-cyclodiphosphate synthase: ispF (ACMGE9_07185).
- 2-C-Methyl-D-erythritol 2,4-cyclodiphosphate => 1-Hydroxy-2-methyl-2-butenyl 4-diphosphate. 2-C-Methyl-D-erythritol 2,4-cyclodiphosphate + 2 Reduced ferredoxin <=> 1-Hydroxy-2-methyl-2-butenyl 4-diphosphate + H2O + 2 Oxidized ferredoxin (R08689, EC 1.17.7.1). Catalysed by (E)-4-hydroxy-3-methylbut-2-enyl-diphosphate synthase: ispG (ACMGE9_11565).
- 2-C-Methyl-D-erythritol 2,4-cyclodiphosphate => 1-Hydroxy-2-methyl-2-butenyl 4-diphosphate. 1-Hydroxy-2-methyl-2-butenyl 4-diphosphate + H2O + Oxidized flavodoxin <=> 2-C-Methyl-D-erythritol 2,4-cyclodiphosphate + Reduced flavodoxin (R10859, EC 1.17.7.3). Catalysed by (E)-4-hydroxy-3-methylbut-2-enyl-diphosphate synthase: ispG.
- trans,trans-Farnesyl diphosphate => all-trans-Hexaprenyl diphosphate. trans,trans-Farnesyl diphosphate + 3 Isopentenyl diphosphate <=> all-trans-Hexaprenyl diphosphate + 3 Diphosphate (R09245, EC 2.5.1.83). Catalysed by hexaprenyl diphosphate synthase small subunit: ACMGE9_12155.
